DTDP-L-rhamnose biosynthesis in Plasticicumulans acidivorans

Class: Carbohydrate biosynthesis. Proteins placed by automatic annotation (unreviewed entries).

Member: dTDP-4-dehydrorhamnose 3,5-epimerase (EC 5.1.3.13). Genes: C7443_1243 (A0A317MNU0)
  dTDP-4-dehydro-6-deoxy-alpha-D-glucose = dTDP-4-dehydro-beta-L-rhamnose [RHEA:16969]
Member: dTDP-4-dehydrorhamnose reductase (EC 1.1.1.133). Genes: C7443_1242 (A0A317MN31)
  dTDP-beta-L-rhamnose + NADP(+) = dTDP-4-dehydro-beta-L-rhamnose + NADPH + H(+) [RHEA:21796]
